Organism: Arthrobacter rhombi. Proteins placed by automatic annotation (unreviewed entries).

Sub-pathway: AMP from ADP
Step 1 of 1: adenylate kinase (EC 2.7.4.3). Genes: adk (FM101_13110, A0A1R4GSV4)
  AMP + ATP = 2 ADP [RHEA:12973]

Sub-pathway: AMP from adenine
Step 1 of 1: adenine phosphoribosyltransferase (EC 2.4.2.7). Genes: apt (FM101_06655, A0A1R4FZ94)
  AMP + diphosphate = 5-phospho-alpha-D-ribose 1-diphosphate + adenine [RHEA:16609]

Pathway: AMP biosynthesis via salvage pathway (purine metabolism) in Arthrobacter rhombi.
